# AALP_AA3G113300 targets

Organism: Arabis alpina
Source: PlantRegMap
Method: promoter motif matches that lie in conserved elements or pass the FunTFBS conservation filter

Targets with a functional binding site (FunTFBS) (86):
AALP_AA8G041000, AALP_AA6G127200, AALP_AA2G155700, AALP_AA8G445200, AALP_AA5G137800, AALP_AAs68017U000100, AALP_AA5G186200, AALP_AA3G326100, AALP_AA3G091600, AALP_AA5G098400, AALP_AA3G024900, AALP_AAs67532U000900, AALP_AA4G051600, AALP_AA6G334300, AALP_AA8G276600, AALP_AA4G066400, AALP_AA3G358700, AALP_AA6G080700, AALP_AA1G160100, AALP_AA6G210800, AALP_AAs75044U000100, AALP_AA7G196500, AALP_AA1G101400, AALP_AA4G243300, AALP_AA7G271100,
AALP_AA4G128700, AALP_AA2G166000, AALP_AA6G216800, AALP_AA7G180800, AALP_AA4G125800, AALP_AA1G193700, AALP_AA3G027100, AALP_AA4G020600, AALP_AA6G047900, AALP_AA3G255700, AALP_AA4G194000, AALP_AA5G054200, AALP_AA6G226300, AALP_AA2G113900, AALP_AA1G089200, AALP_AA1G113000, AALP_AA8G149500, AALP_AA1G263300, AALP_AA3G207000, AALP_AA3G114300, AALP_AA3G172800, AALP_AA3G345200, AALP_AA5G167500, AALP_AA6G332200, AALP_AA7G276100,
AALP_AA8G405600, AALP_AA3G207100, AALP_AA3G211300, AALP_AA3G160500, AALP_AA1G214400, AALP_AA6G157000, AALP_AA2G059000, AALP_AA8G002800, AALP_AA7G092200, AALP_AA2G161500, AALP_AA1G036400, AALP_AA6G191700, AALP_AAs42226U000100, AALP_AA4G066500, AALP_AA8G425300, AALP_AA1G071300, AALP_AA7G235500, AALP_AA1G144800, AALP_AA1G334000, AALP_AA8G377900, AALP_AA2G088100, AALP_AA6G017200, AALP_AA5G259800, AALP_AA8G040900, AALP_AA3G287100,
AALP_AA3G036600, AALP_AA4G194100, AALP_AA6G189500, AALP_AA4G053700, AALP_AA8G493500, AALP_AAs65529U000200, AALP_AA4G270300, AALP_AA2G089500, AALP_AA7G270200, AALP_AA2G186700, AALP_AA3G143100

Targets with a motif in a conserved element (212):
AALP_AA8G308500, AALP_AA4G200200, AALP_AA1G146500, AALP_AA4G189000, AALP_AA8G165600, AALP_AA3G007500, AALP_AA7G053600, AALP_AA5G066900, AALP_AA7G097900, AALP_AA8G024500, AALP_AA1G329000, AALP_AA7G003900, AALP_AA2G216400, AALP_AA8G411900, AALP_AA8G045700, AALP_AA1G147800, AALP_AA6G339100, AALP_AA1G251500, AALP_AA6G003300, AALP_AA1G069100, AALP_AA1G064700, AALP_AA3G315900, AALP_AA2G121800, AALP_AA5G048200, AALP_AA7G015700,
AALP_AA7G246900, AALP_AA7G229000, AALP_AA8G095000, AALP_AA6G211700, AALP_AA1G018100, AALP_AA1G256000, AALP_AA3G090600, AALP_AA3G212400, AALP_AA2G189700, AALP_AA1G022700, AALP_AA7G224700, AALP_AA6G268900, AALP_AA1G145600, AALP_AA5G112200, AALP_AA4G259900, AALP_AA8G049600, AALP_AA5G024500, AALP_AA6G272100, AALP_AA8G027600, AALP_AA8G195600, AALP_AA4G126500, AALP_AA3G154700, AALP_AAs50902U000100, AALP_AA8G452200, AALP_AA1G288400,
AALP_AA3G034100, AALP_AA1G294000, AALP_AA6G349800, AALP_AA4G163700, AALP_AA4G132000, AALP_AA8G495900, AALP_AA1G117600, AALP_AA7G056700, AALP_AA7G235100, AALP_AA3G036000, AALP_AA3G030700, AALP_AA3G105700, AALP_AA8G151500, AALP_AA3G137200, AALP_AA5G123300, AALP_AA6G182000, AALP_AA8G376400, AALP_AA1G082100, AALP_AA7G077400, AALP_AA5G272700, AALP_AA8G124800, AALP_AA6G007800, AALP_AA5G117300, AALP_AA8G299000, AALP_AA6G179600,
AALP_AA6G019900, AALP_AA1G236800, AALP_AA4G245100, AALP_AA8G249600, AALP_AA8G214600, AALP_AA4G080500, AALP_AA5G260500, AALP_AA1G045800, AALP_AA6G247500, AALP_AA4G058900, AALP_AA7G104300, AALP_AA1G034900, AALP_AA1G327900, AALP_AA5G035400, AALP_AA7G031200, AALP_AA1G082700, AALP_AA8G240900, AALP_AA8G267500, AALP_AA5G212800, AALP_AA4G218300, AALP_AA7G237200, AALP_AA7G076400, AALP_AA3G060700, AALP_AA8G452900, AALP_AA8G071900,
AALP_AA8G091600, AALP_AA8G347400, AALP_AA3G068100, AALP_AA8G034200, AALP_AA6G073500, AALP_AA5G212700, AALP_AA4G200000, AALP_AA8G180500, AALP_AA3G276000, AALP_AA6G269100, AALP_AA5G201300, AALP_AA5G208000, AALP_AA8G222600, AALP_AA6G036100, AALP_AA7G235900, AALP_AA3G306500, AALP_AA5G003600, AALP_AA6G328100, AALP_AA1G011800, AALP_AA3G331600, AALP_AA3G132000, AALP_AA7G237300, AALP_AA5G251900, AALP_AA2G004200, AALP_AAs71000U000200,
AALP_AA2G134900, AALP_AAs66093U000100, SPL4, AALP_AA6G335100, AALP_AA8G030800, AALP_AA7G201200, AALP_AA4G190400, AALP_AA1G117700, AALP_AA8G093400, AALP_AA5G272500, AALP_AA5G005100, AALP_AA1G086200, AALP_AA7G077000, AALP_AA5G286100, AALP_AA8G092300, AALP_AA1G091600, AALP_AA5G072500, AALP_AA6G350600, AALP_AA2G121100, AALP_AA2G250400, AALP_AA5G280000, AALP_AA6G273300, AALP_AA7G001200, AALP_AA8G370200, AALP_AA1G256400,
AALP_AA4G226700, AALP_AA5G145400, AALP_AA4G170400, AALP_AA6G025600, AALP_AA1G053600, AALP_AA8G366900, AALP_AA8G079500, AALP_AA7G199200, AALP_AA8G032000, AALP_AA6G311500, AALP_AA5G165300, AALP_AA8G449600, AALP_AA4G214600, AALP_AA6G081700, AALP_AA2G189500, AALP_AA1G260800, AALP_AA5G179200, AALP_AA4G137600, AALP_AA4G273000, AALP_AA1G303400, AALP_AA4G180000, AALP_AA7G003800, AALP_AA8G094400, AALP_AA8G451000, AALP_AA8G084400,
AALP_AA1G230300, AALP_AA3G003100, AALP_AA5G277600, AALP_AA1G267900, AALP_AA3G034000, AALP_AA8G122000, AALP_AA3G123400, AALP_AA5G080900, AALP_AA8G314700, AALP_AA3G281400, AALP_AA3G111600, AALP_AA5G099500, AALP_AA3G119700, AALP_AA8G323200, AALP_AA4G018400, AALP_AA4G004900, AALP_AA1G144900, AALP_AA1G018400, AALP_AA5G208100, AALP_AA5G216500, AALP_AA8G191000, AALP_AAs59055U000200, AALP_AA2G005800, AALP_AA6G025500, AALP_AA8G355600,
AALP_AA1G208100, AALP_AA3G102000, AALP_AA8G238700, AALP_AA2G203500, AALP_AA3G134900, AALP_AA6G308200, AALP_AA8G314600, AALP_AA5G150800, AALP_AA5G171200, AALP_AA8G003300, AALP_AA6G357800, AALP_AA2G141000
